One subsystem of EMBL GEMs Blochmannia endosymbiont of Camponotus Colobopsis obliquus 757, a genome-scale metabolic model of Blochmannia endosymbiont of Camponotus Colobopsis obliquus 757: 14 reactions and 9 genes.
The model file names no subsystems; reactions are grouped by the subsystem or pathway that their identifiers have in BiGG, VMH, KEGG or MetaCyc, so a group may be only a fragment of its pathway.

- 2-Oxobutanoate + H+ + Pyruvate -> (S)-2-Aceto-2-hydroxybutanoate + CO2 in the cytosol. 2-aceto-2-hydroxybutanoate synthase (EC 2.2.1.6), encoded by WP_046305284.1 and WP_046305484.1.
- (S)-2-Aceto-2-hydroxybutanoate + H+ + NADPH <-> (R)-2,3-Dihydroxy-3-methylpentanoate + NADP+ in the cytosol. Ketol-acid reductoisomerase (2-Acetolactate) (EC 1.1.1.86), encoded by WP_046305281.1.
- (R)-2,3-Dihydroxy-3-methylpentanoate -> (S)-3-Methyl-2-oxopentanoate + H2O in the cytosol. Dihydroxy-acid dehydratase (2,3-dihydroxy-3-methylpentanoate) (EC 4.2.1.9), encoded by WP_046305282.1.
- 2-Oxoglutarate + L-Isoleucine <-> (S)-3-Methyl-2-oxopentanoate + L-Glutamate in the cytosol. Isoleucine transaminase (EC 2.6.1.42), encoded by WP_046305283.1.
- 4-Methyl-2-oxopentanoate + L-Glutamate -> 2-Oxoglutarate + L-Leucine in the cytosol. Leucine transaminase (irreversible) (EC 2.6.1.67), encoded by WP_046305283.1.
- 2-Oxoglutarate + L-Valine <-> 3-Methyl-2-oxobutanoate + L-Glutamate in the cytosol. Valine transaminase (EC 2.6.1.6), encoded by WP_046305283.1.
- 3-Methyl-2-oxobutanoate + Acetyl-CoA + H2O -> 3-Carboxy-3-hydroxy-4-methylpentanoate + CoA + H+ in the cytosol. 2-isopropylmalate synthase (EC 2.3.3.13), encoded by WP_046304621.1.
- 2-Isopropylmaleate + H2O <-> 3-Carboxy-3-hydroxy-4-methylpentanoate in the cytosol. 2-isopropylmalate hydratase (EC 4.2.1.33), encoded by WP_046304624.1 and WP_046305385.1.
- H+ + 2 Pyruvate -> (S)-2-Acetolactate + CO2 in the cytosol. Acetolactate synthase (EC 2.2.1.6), encoded by WP_046305284.1 and WP_046305484.1.
- (R)-2,3-Dihydroxy-3-methylbutanoate + NADP+ <-> (S)-2-Acetolactate + H+ + NADPH in the cytosol. Ketol-acid reductoisomerase (2,3-dihydroxy-3-methylbutanoate) (EC 1.1.1.86), encoded by WP_046305281.1.
- (R)-2,3-Dihydroxy-3-methylbutanoate -> 3-Methyl-2-oxobutanoate + H2O in the cytosol. Dihydroxy-acid dehydratase (2,3-dihydroxy-3-methylbutanoate) (EC 4.2.1.9), encoded by WP_046305282.1.
- 3-Carboxy-2-hydroxy-4-methylpentanoate + NAD+ -> 3-Carboxy-4-methyl-2-oxopentanoate + H+ + NADH in the cytosol. 3-isopropylmalate dehydrogenase (EC 1.1.1.85), encoded by WP_046304623.1.
- 3-Carboxy-4-methyl-2-oxopentanoate + H+ -> 4-Methyl-2-oxopentanoate + CO2 in the cytosol. 2-Oxo-4-methyl-3-carboxypentanoate decarboxylation (EC 1.1.1.85), encoded by WP_046304623.1 (can also be spontaneous).
- 3-Carboxy-2-hydroxy-4-methylpentanoate <-> 2-Isopropylmaleate + H2O in the cytosol. 3-isopropylmalate dehydratase (EC 4.2.1.33), encoded by WP_046304624.1 and WP_046305385.1.

Genes: WP_046305284.1, WP_046305484.1, WP_046305282.1, WP_046305283.1, WP_046304623.1, WP_046304624.1, WP_046305385.1, WP_046304621.1, WP_046305281.1

Subsystem: Valine, leucine, and isoleucine metabolism